3,8-divinyl-chlorophyllide a biosynthesis II (anaerobic) in Heterosigma akashiwo
Subsystem of 16bestgem Heterosigma akashiwo, a genome-scale metabolic model of Heterosigma akashiwo. It holds 3 reactions and 12 genes.

reaction | equation | compartment | EC | gene rule | PMID
Mg-protoporphyrin IX magnesium-lyase | ATP + protoporphyrin IX + Mg2+ + H2O => 3 H+ + Mg-protoporphyrin + phosphate + ADP | cytosol | - | (H_akashiwo_Contig186_1_1) or (H_akashiwo_Contig1890_3_1) or (H_akashiwo_Contig413_9_1 and H_akashiwo_Contig464_13_1) or (H_akashiwo_Contig202_7_1) or (H_akashiwo_Contig413_8_1) or (H_akashiwo_Contig464_12_1) | -
S-adenosyl-L-methionine:magnesium-protoporphyrin-IX | S-adenosyl-L-methionine + Mg-protoporphyrin => S-adenosyl-L-homocysteine + magnesium-protoporphyrin IX 13-monomethyl ester | cytosol | - | H_akashiwo_Contig1317_2_1 | -
Uroporphyrinogen-III carboxy-lyase | uroporphyrinogen-III + 4 H+ => 4 CO2 + coproporphyrinogen III | cytosol | - | (H_akashiwo_Contig293_1_1) or (H_akashiwo_Contig1_208_2) or (H_akashiwo_Contig29_27_1) or (H_akashiwo_Contig821_9_1) | -